L-valine biosynthesis in Aureitalea marina

Class: Amino-acid biosynthesis. Proteins placed by automatic annotation (unreviewed entries).

Sub-pathway: L-valine from pyruvate
Step 1 of 4: acetolactate synthase (EC 2.2.1.6). Genes: BST85_00970 (A0A2S7KLZ4)
  2 pyruvate + H(+) = (2S)-2-acetolactate + CO2 [RHEA:25249]
Step 2 of 4: ketol-acid reductoisomerase (NADP(+)) (EC 1.1.1.86); ketol-acid reductoisomerase [NAD(P)(+)] (EC 1.1.1.383). Genes: ilvC (BST85_00975, A0A2S7KLW6)
  (2R)-2,3-dihydroxy-3-methylbutanoate + NADP(+) = (2S)-2-acetolactate + NADPH + H(+) [RHEA:22068]
  (2R,3R)-2,3-dihydroxy-3-methylpentanoate + NADP(+) = (S)-2-ethyl-2-hydroxy-3-oxobutanoate + NADPH + H(+) [RHEA:13493]
Step 3 of 4: dihydroxy-acid dehydratase (EC 4.2.1.9). Genes: ilvD (BST85_00960, A0A2S7KLY0)
  (2R)-2,3-dihydroxy-3-methylbutanoate = 3-methyl-2-oxobutanoate + H2O [RHEA:24809]
  (2R,3R)-2,3-dihydroxy-3-methylpentanoate = (S)-3-methyl-2-oxopentanoate + H2O [RHEA:27694]
Step 4 of 4: branched-chain-amino-acid transaminase (EC 2.6.1.42). Genes: BST85_02110 (A0A2S7KMH3), BST85_09070 (A0A2S7KQX5)
  L-valine + 2-oxoglutarate = 3-methyl-2-oxobutanoate + L-glutamate [RHEA:24813]
  L-leucine + 2-oxoglutarate = 4-methyl-2-oxopentanoate + L-glutamate [RHEA:18321]
  L-isoleucine + 2-oxoglutarate = (S)-3-methyl-2-oxopentanoate + L-glutamate [RHEA:24801]
